beta-Lactam resistance - Planococcus antarcticus
KEGG pathway pana01501
Organism: Planococcus antarcticus (Prokaryotes > Bacteria > Bacilli > Planococcus)
Genes are placed on KEGG's reference pathway by orthology. The organism may not use every step.
Class: Human Diseases > Drug resistance: antimicrobial

## Interactions and regulation (reference wiring, genes placed by orthology)
beta-Lactam antibiotics inhibits BBH88_10430 [mrcA], BBH88_14560 [pbp1b], BBH88_08730 [acrB] and BBH88_01640 [abcA].
beta-Lactam antibiotics indirectly activates BBH88_01760 [oppA] group (BBH88_01760 [oppA], BBH88_08525 [oppA], BBH88_01755 [oppB], BBH88_08530 [oppB], BBH88_01750 [oppC], BBH88_08535 [oppC], BBH88_01745 [oppD], BBH88_08540 [oppD], BBH88_08545 [oppF]).

## Genes
BBH88_01760: peptide ABC transporter substrate-binding protein [K15580]
BBH88_08525: peptide ABC transporter substrate-binding protein [K15580]
BBH88_01755: peptide ABC transporter permease [K15581]
BBH88_08530: peptide ABC transporter permease [K15581]
BBH88_01750: peptide ABC transporter permease [K15582]
BBH88_08535: peptide ABC transporter permease [K15582]
BBH88_01745: peptide ABC transporter ATP-binding protein [K15583]
BBH88_08540: peptide ABC transporter ATP-binding protein [K15583]
BBH88_08545: peptide ABC transporter ATP-binding protein [K10823]
BBH88_08730: MFS transporter [K18138]
BBH88_01640: multidrug ABC transporter permease [K18104; EC 7.6.2.2]
BBH88_10430: penicillin-binding protein [K05366; EC 2.4.99.28, 3.4.16.4]
BBH88_14560: peptidoglycan glycosyltransferase [K03693]
